7,8-dihydroneopterin triphosphate biosynthesis in Stygiolobus azoricus

Class: Cofactor biosynthesis. Proteins placed by automatic annotation (unreviewed entries).

Sub-pathway: 7,8-dihydroneopterin triphosphate from GTP
Step 1 of 1: GTP cyclohydrolase I (EC 3.5.4.16). Genes: folE (D1868_02905, A0A650CMZ0)
  GTP + H2O = 7,8-dihydroneopterin 3'-triphosphate + formate + H(+) [RHEA:17473]
